# Phosphotransferase system (PTS) - Andreesenella acetica
KEGG pathway cace02060
Organism: Andreesenella acetica (Prokaryotes > Bacteria > Clostridia > Andreesenella)
Derived from the reference map by orthology, which does not show that the pathway is active here.
Class: Environmental Information Processing > Membrane transport

Interactions and regulation (reference wiring, genes placed by orthology):
ptsI activates hPr1/ptsH/hPr2 by phosphorylation.
hPr1/ptsH/hPr2 activates fruA2 by phosphorylation.
fruK is linked to beta-D-Fructose 1,6-bisphosphate (relation type not given).
Nitrogen is linked to fruA1 (relation type not given).

Genes:
ptsI (CACET_c13740): phosphoenolpyruvate-protein phosphotransferase PtsI [K08483; EC 2.7.3.9]
hPr1 (CACET_c06420): phosphotransferase system, phosphocarrier protein HPr [K02784]
ptsH (CACET_c09370): phosphotransferase system phosphocarrier protein HPr [K02784]
hPr2 (CACET_c13730): phosphotransferase system, phosphocarrier protein HPr [K02784]
fruA2 (CACET_c13720): PTS system fructose-specific EIIBBC component FruA [K02770; EC 2.7.1.202]
fruK (CACET_c13700): 1-phosphofructokinase FruK [K00882; EC 2.7.1.56]
fruA1 (CACET_c13710): PTS system fructose-specific EIIABC component FruA [K02806; EC 2.7.1.-]
